Pathway: Protein processing in endoplasmic reticulum - Ovis canadensis (bighorn sheep)
KEGG pathway ocan04141
Organism: Ovis canadensis (bighorn sheep) (Eukaryotes > Animals > Mammals > Artiodactyla)
Derived from the reference map by orthology, which does not show that the pathway is active here.
Only part of this genome's gene assignments is listed here.
Class: Genetic Information Processing > Folding, sorting and degradation

The endoplasmic reticulum (ER) is a subcellular organelle where proteins are folded with the help of lumenal chaperones. Newly synthesized peptides enter the ER via the sec61 pore and are glycosylated. Correctly folded proteins are packaged into transport vesicles that shuttle them to the Golgi complex. Misfolded proteins are retained within the ER lumen in complex with molecular chaperones. Proteins that are terminally misfolded bind to BiP and are directed toward degradation through the proteasome in a process called ER-associated degradation (ERAD). Accumulation of misfolded proteins in the ER causes ER stress and activates a signaling pathway called the unfolded protein response (UPR). In certain severe situations, however, the protective mechanisms activated by the UPR are not sufficient to restore normal ER function and cells die by apoptosis.

Interactions and regulation (reference wiring, genes placed by orthology)
SEC13/SEC31B/SEC31A binds SEC23B group (SEC23B, SEC23A, SEC24C, SEC24A, SEC24B, SEC24D) and SAR1A/SAR1B.
ERO1A activates P4HB group (P4HB, PDIA4, PDIA6, ERP29, TXNDC5).
BCAP31 binds the complex of SSR1/SSR4 + SEC61A2/SEC61A1/SEC61B.
SVIP inhibits UBXN1 group (UBXN1, UBXN4, UBXN6, UBXN8, NSFL1C).
SVIP binds VCP.
UBXN1 group binds VCP.
EIF2AK3 phosphorylates EIF2S1/138432526 [EIF2S1].
EIF2AK3 activates NFE2L2.
EIF2S1/138432526 [EIF2S1] activates ATF4/138445340 [ATF4].
ATF4/138445340 [ATF4] activates DDIT3 and PPP1R15A.
PPP1R15A inhibits EIF2S1/138432526 [EIF2S1] by dephosphorylation.
DDIT3 inhibits BCL2.
NFE2L2 activates DDIT3.
WFS1 inhibits ATF6/ATF6B.
ATF6/ATF6B activates DDIT3.
ERN1 activates TRAF2 and XBP1.
TRAF2 activates MAP3K5.
MAP3K5 activates MAP2K7.
MAP2K7 activates MAPK8/MAPK9/MAPK10.
XBP1 activates DDIT3.
BCL2 inhibits BAX/BAK1.
BAX/BAK1 activates CAPN1/CAPN2.

Genes
138415255: dolichyl-diphosphooligosaccharide---protein glycosyltransferase subunit 4 [K00730]
OST4 (138436736): dolichyl-diphosphooligosaccharide---protein glycosyltransferase subunit 4 [K00730]
MOGS (138435621): mannosyl-oligosaccharide glucosidase [K01228; EC 3.2.1.106]
MAN1A2 (138432513): mannosyl-oligosaccharide alpha-1,2-mannosidase [K01230; EC 3.2.1.113]
MAN1C1 (138433036): mannosyl-oligosaccharide alpha-1,2-mannosidase [K01230; EC 3.2.1.113]
MAN1A1 (138445260): mannosyl-oligosaccharide alpha-1,2-mannosidase [K01230; EC 3.2.1.113]
CAPN1 (138427027): calpain-1 [K01367; EC 3.4.22.52]
BAX (138419063): apoptosis regulator BAX [K02159]
BCL2 (138428422): apoptosis regulator Bcl-2 [K02161]
SKP1 (138441294): S-phase kinase-associated protein 1 [K03094]
138445783: S-phase kinase-associated protein 1 [K03094]
TRAF2 (138435304): TNF receptor-associated factor 2 [K03173; EC 2.3.2.27]
138432526: translation initiation factor 2 subunit 1 [K03237]
EIF2S1 (138443828): translation initiation factor 2 subunit 1 [K03237]
CUL1 (138438948): cullin 1 [K03347]
CAPN2 (138416011): calpain-2 [K03853; EC 3.4.22.53]
RBX1 (138437942): E3 ubiquitin-protein ligase RBX1 [K03868; EC 2.3.2.32]
ATF4 (138437921): cyclic AMP-dependent transcription factor ATF-4 [K04374]
138445340: cyclic AMP-dependent transcription factor ATF-4 [K04374]
MAP3K5 (138444875): mitogen-activated protein kinase kinase kinase 5 [K04426; EC 2.7.11.25]
MAP2K7 (138440220): mitogen-activated protein kinase kinase 7 [K04431; EC 2.7.12.2]
MAPK8 (138430308): mitogen-activated protein kinase 8/9/10 (c-Jun N-terminal kinase) [K04440; EC 2.7.11.24]
MAPK9 (138440071): mitogen-activated protein kinase 8/9/10 (c-Jun N-terminal kinase) [K04440; EC 2.7.11.24]
MAPK10 (138442181): mitogen-activated protein kinase 8/9/10 (c-Jun N-terminal kinase) [K04440; EC 2.7.11.24]
DDIT3 (138437490): DNA damage-inducible transcript 3 [K04452]
UBQLN4 (138415828): ubiquilin [K04523]
UBQLN3 (138420455): ubiquilin [K04523]
UBQLN1 (138433345): ubiquilin [K04523]
UBQLN2 (138930228): ubiquilin [K04523]
UBE2J2 (138416582): ubiquitin-conjugating enzyme E2 J2 [K04554; EC 2.3.2.23]
SSR4 (138930371): translocon-associated protein subunit delta [K04571]
GANAB (138426932): mannosyl-oligosaccharide alpha-1,3-glucosidase [K05546; EC 3.2.1.207]
NFE2L2 (138433831): nuclear factor erythroid 2-related factor 2 [K05638]
UBE2D1 (138427820): ubiquitin-conjugating enzyme E2 D [K06689; EC 2.3.2.23]
UBE2D2 (138441362): ubiquitin-conjugating enzyme E2 D [K06689; EC 2.3.2.23]
UBE2D3 (138442355): ubiquitin-conjugating enzyme E2 D [K06689; EC 2.3.2.23]
STT3B (138424432): dolichyl-diphosphooligosaccharide---protein glycosyltransferase [K07151; EC 2.4.99.18]
STT3A (138426518): dolichyl-diphosphooligosaccharide---protein glycosyltransferase [K07151; EC 2.4.99.18]
MBTPS2 (138930941): S2P endopeptidase [K07765; EC 3.4.24.85]
SAR1A (138430108): GTP-binding protein SAR1 [K07953; EC 3.6.5.-]
SAR1B (138441301): GTP-binding protein SAR1 [K07953; EC 3.6.5.-]
PDIA3 (138423210): protein disulfide-isomerase A3 [K08056; EC 5.3.4.1]
CALR (138440837): calreticulin [K08057]
MBTPS1 (138419693): membrane-bound transcription factor site-1 protease [K08653; EC 3.4.21.112]
ERN1 (138414397): serine/threonine-protein kinase/endoribonuclease IRE1 [K08852; EC 2.7.11.1, 3.1.26.-]
EIF2AK3 (138435550): eukaryotic translation initiation factor 2-alpha kinase 3 [K08860; EC 2.7.11.1]
XBP1 (138422378): X box-binding protein 1 [K09027]
ATF6B (138425510): cyclic AMP-dependent transcription factor ATF-6 beta [K09049]
ATF6 (138417187): cyclic AMP-dependent transcription factor ATF-6 alpha [K09054]
SEC61B (138433422): protein transport protein SEC61 subunit beta [K09481]
HSP90B1 (138437607): heat shock protein 90kDa beta [K09487]
HSPA5 (138436601): endoplasmic reticulum chaperone BiP [K09490; EC 5.6.1.10]
138423617: DnaJ homolog subfamily A member 1 [K09502]
DNAJA1 (138433370): DnaJ homolog subfamily A member 1 [K09502]
DNAJA2 (138418421): DnaJ homolog subfamily A member 2 [K09503]
DNAJB2 (138432901): DnaJ homolog subfamily B member 2 [K09508]
DNAJB11 (138422885): DnaJ homolog subfamily B member 11 [K09517]
DNAJC3 (138446680): DnaJ homolog subfamily C member 3 [K09523]
DNAJC5 (138417046): DnaJ homolog subfamily C member 5 [K09525]
DNAJC5B (138445800): DnaJ homolog subfamily C member 5 [K09525]
DNAJC10 (138433797): DnaJ homolog subfamily C member 10 [K09530; EC 1.8.4.-]
SEC63 (138444778): translocation protein SEC63 [K09540]
CRYAB (138421147): crystallin, alpha B [K09542]
BAG1 (138433363): BCL2-associated athanogene 1 [K09555]
BAG2 (138425770): BCL2-associated athanogene 2 [K09556]
STUB1 (138428686): STIP1 homology and U-box containing protein 1 [K09561; EC 2.3.2.27]
HSPBP1 (138418292): hsp70-interacting protein [K09562]
P4HB (138414399): protein disulfide-isomerase A1 [K09580; EC 5.3.4.1]
PDIA4 (138439603): protein disulfide-isomerase A4 [K09582; EC 5.3.4.1]
PDIA6 (138436672): protein disulfide-isomerase A6 [K09584; EC 5.3.4.1]
ERP29 (138422739): endoplasmic reticulum protein 29 [K09586]
LMAN1L (138423812): lectin, mannose-binding 1-like [K10081]
LMAN2 (138441183): lectin, mannose-binding 2 [K10082]
EDEM1 (138424614): ER degradation enhancer, mannosidase alpha-like 1 [K10084]
EDEM2 (138417683): ER degradation enhancer, mannosidase alpha-like 2 [K10085]
EDEM3 (138416681): ER degradation enhancer, mannosidase alpha-like 3 [K10086]
OS9 (138437468): protein OS-9 [K10088]
FBXO2 (138416485): F-box protein 2 [K10099]
138416486: F-box protein 6 [K10100]
UBE2G1 (138447385): ubiquitin-conjugating enzyme E2 G1 [K10575; EC 2.3.2.23]
UBE4B (138416495): ubiquitin conjugation factor E4 B [K10597; EC 2.3.2.27]
SYVN1 (138427024): E3 ubiquitin-protein ligase synoviolin [K10601; EC 2.3.2.27]
AMFR (138418471): E3 ubiquitin-protein ligase AMFR [K10636; EC 2.3.2.36]
RNF185 (138422320): E3 ubiquitin-protein ligase RNF5/185 [K10666; EC 2.3.2.27]
RNF5 (138425253): E3 ubiquitin-protein ligase RNF5/185 [K10666; EC 2.3.2.27]
138415259: UV excision repair protein RAD23 [K10839]
RAD23B (138432545): UV excision repair protein RAD23 [K10839]
RAD23A (138440838): UV excision repair protein RAD23 [K10839]
ERO1A (138444276): ERO1-like protein alpha [K10950; EC 1.8.4.-]
SEC61A2 (138417344): protein transport protein SEC61 subunit alpha [K10956]
SEC61A1 (138424602): protein transport protein SEC61 subunit alpha [K10956]
UGGT1 (138432736): UDP-glucose:glycoprotein glucosyltransferase [K11718; EC 2.4.1.-]
UGGT2 (138446678): UDP-glucose:glycoprotein glucosyltransferase [K11718; EC 2.4.1.-]
ATXN3 (138423508): ataxin-3 [K11863; EC 3.4.22.-]
SEC62 (138424151): translocation protein SEC62 [K12275]
RPN1 (138424421): dolichyl-diphosphooligosaccharide---protein glycosyltransferase subunit 1 (ribophorin I) [K12666]
RPN2 (138417725): dolichyl-diphosphooligosaccharide---protein glycosyltransferase subunit 2 (ribophorin II) [K12667]
DAD1 (138443428): dolichyl-diphosphooligosaccharide---protein glycosyltransferase subunit DAD1/OST2 [K12668]
DDOST (138434420): dolichyl-diphosphooligosaccharide---protein glycosyltransferase subunit DDOST/WBP1 [K12670]
SSR1 (138425338): translocon-associated protein subunit alpha [K13249]
VCP (138433498): transitional endoplasmic reticulum ATPase [K13525]
TXNDC5 (138425336): thioredoxin domain-containing protein 5 [K13984; EC 5.3.4.1]
DERL3 (138422834): Derlin-2/3 [K13989]
DERL2 (138447389): Derlin-2/3 [K13989]
RRBP1 (138417486): ribosome-binding protein 1 [K14000]
SEC13 (138424281): protein transport protein SEC13 [K14004]
SEC31B (138427494): protein transport protein SEC31 [K14005]
SEC31A (138442686): protein transport protein SEC31 [K14005]
SEC23B (138417495): protein transport protein SEC23 [K14006]
SEC23A (138423168): protein transport protein SEC23 [K14006]
SEC24C (138430303): protein transport protein SEC24 [K14007]
SEC24A (138441300): protein transport protein SEC24 [K14007]
SEC24B (138442091): protein transport protein SEC24 [K14007]
SEC24D (138442280): protein transport protein SEC24 [K14007]
ERLEC1 (138436945): endoplasmic reticulum lectin 1 [K14008]
BCAP31 (138931119): B-cell receptor-associated protein 31 [K14009]
TRAM1L1 (138442289): translocating chain-associated membrane protein 1 [K14010]
TRAM1 (138445823): translocating chain-associated membrane protein 1 [K14010]
UBXN6 (138440249): UBX domain-containing protein 6 [K14011]
NSFL1C (138417118): UBX domain-containing protein 1 [K14012]
SVIP (138426424): small VCP/p97-interacting protein [K14014]
UFD1 (138422899): ubiquitin fusion degradation protein 1 [K14016]
PLAA (138432686): phospholipase A-2-activating protein [K14018]
PPP1R15A (138419052): protein phosphatase 1 regulatory subunit 15A [K14019]
WFS1 (138442726): wolfamin [K14020]
BAK1 (138425733): Bcl-2 homologous antagonist/killer [K14021]
SELENOS (138423335): selenoprotein S [K14025]
SEL1L2 (138417694): SEL1 protein [K14026]
SEL1L (138443224): SEL1 protein [K14026]
HERPUD1 (138418476): homocysteine-responsive endoplasmic reticulum-resident ubiquitin-like domain member 1 protein [K14027]
TUSC3 (138431006): dolichyl-diphosphooligosaccharide---protein glycosyltransferase subunit MAGT1/TUSC3 [K19478]
MAGT1 (138931097): dolichyl-diphosphooligosaccharide---protein glycosyltransferase subunit MAGT1/TUSC3 [K19478]
MAN1B1 (138435283): endoplasmic reticulum Man9GlcNAc2 1,2-alpha-mannosidase [K23741; EC 3.2.1.209]
UBXN1 (138426940): UBX domain-containing protein 1/4 [K24348]
UBXN4 (138433992): UBX domain-containing protein 1/4 [K24348]
UBXN8 (138430881): UBX domain-containing protein 8 [K24351]
OSTC (138442332): oligosaccharyltransferase complex subunit OSTC [K26501]
TMEM258 (138426912): transmembrane protein 258 [K26502]
KRTCAP2 (138433410): dolichyl-diphosphooligosaccharide--protein glycosyltransferase subunit KCP2 [K28202]
